XMP biosynthesis via de novo pathway in Legionella tucsonensis

Class: Purine metabolism. Proteins placed by automatic annotation (unreviewed entries).

Sub-pathway: XMP from IMP
Step 1 of 1: IMP dehydrogenase (EC 1.1.1.205). Genes: guaB (Ltuc_1311, A0A0W0ZWK0)
  IMP + NAD(+) + H2O = XMP + NADH + H(+) [RHEA:11708]
